Carnitine biosynthesis in Chanos chanos

Class: Amine and polyamine biosynthesis. Proteins placed by automatic annotation (unreviewed entries).

Member: trimethyllysine dioxygenase (EC 1.14.11.8). Genes: tmlhe (A0A6J2WYP6)
  N(6),N(6),N(6)-trimethyl-L-lysine + 2-oxoglutarate + O2 = (3S)-3-hydroxy-N(6),N(6),N(6)-trimethyl-L-lysine + succinate + CO2 [RHEA:14181]
Member: gamma-butyrobetaine dioxygenase (EC 1.14.11.1). Genes: bbox1 (A0A6J2UPY5)
  4-(trimethylamino)butanoate + 2-oxoglutarate + O2 = carnitine + succinate + CO2 [RHEA:24028]
